L-histidine degradation into L-glutamate in Euzebya pacifica

Class: Amino-acid degradation. Proteins placed by automatic annotation (unreviewed entries).

Sub-pathway: N-formimidoyl-L-glutamate from L-histidine
Step 1 of 3: histidine ammonia-lyase (EC 4.3.1.3). Genes: DVS28_a4172 (A0A346Y2Z2)
  L-histidine = trans-urocanate + NH4(+) [RHEA:21232]
Step 2 of 3: urocanate hydratase (EC 4.2.1.49). Genes: hutU (DVS28_a4171, A0A346Y2Z1)
  4-imidazolone-5-propanoate = trans-urocanate + H2O [RHEA:13101]
Step 3 of 3: imidazolonepropionase (EC 3.5.2.7). Genes: DVS28_a4167 (A0A346Y2Y7)
  4-imidazolone-5-propanoate + H2O = N-formimidoyl-L-glutamate [RHEA:23660]
